Pathway: Virion - Hepatitis viruses - Beta vulgaris (sugar beet)
KEGG pathway bvg03272
Organism: Beta vulgaris (sugar beet) (Eukaryotes > Plants > Eudicots > Goosefoot family)
Projected from a reference pathway through KEGG orthologs, so not all of it need apply to this organism.
Only part of this genome's gene assignments is listed here.
Class: Genetic Information Processing > Information processing in viruses

[Genes]
- 104888243: dipeptidyl aminopeptidase 4 [K01278; EC 3.4.14.5]
- LOC104887212 (104887212): protein ELC-like [K12183]
- LOC104894693 (104894693): protein ELC-like [K12183]
- 104903716: vacuolar protein sorting-associated protein 32 homolog 1 [K12194]
- 104907797: vacuolar protein sorting-associated protein 32 homolog 2 [K12194]
- LOC104900334 (104900334): protein SUPPRESSOR OF K(+) TRANSPORT GROWTH DEFECT 1 [K12196]
- LOC104903691 (104903691): ESCRT-related protein CHMP1B [K12197]
- LOC104905598 (104905598): ESCRT-related protein CHMP1B [K12197]
- 104896626: ALG-2 interacting protein X [K12200]
- LOC104903116 (104903116): charged multivesicular body protein 7 [K15053]
